Tetrahydrofolate interconversion in Blattella germanica

Class: One-carbon metabolism. Proteins placed by automatic annotation (unreviewed entries).

Member: glycine hydroxymethyltransferase (EC 2.1.2.1). Genes: SHMT (A0A068TMC9)
  (6R)-5,10-methylene-5,6,7,8-tetrahydrofolate + glycine + H2O = (6S)-5,6,7,8-tetrahydrofolate + L-serine [RHEA:15481]
